UDP-alpha-D-glucuronate biosynthesis in Pseudofrankia inefficax

Class: Nucleotide-sugar biosynthesis. Proteins placed by automatic annotation (unreviewed entries).

Sub-pathway: UDP-alpha-D-glucuronate from UDP-alpha-D-glucose
Step 1 of 1: UDP-glucose 6-dehydrogenase (EC 1.1.1.22). Genes: FraEuI1c_6112 (E3J1Z1), FraEuI1c_0590 (E3JCH2)
  UDP-alpha-D-glucose + 2 NAD(+) + H2O = UDP-alpha-D-glucuronate + 2 NADH + 3 H(+) [RHEA:23596]
